RNA processing > RNA modification > tRNA methylation > TRM8-TRM82 tRNA guanosine-methyltransferase complex > component TRM82
Ananas comosus, MapMan bin assignment (PLAZA 5.0)

Identifier: 16.5.7.3.2
Parent bin: RNA processing > RNA modification > tRNA methylation > TRM8-TRM82 tRNA guanosine-methyltransferase complex

Genes assigned to this bin (1):
- Aco009703
